Organism: Citrus clementina
Source: MapMan bin assignment (PLAZA 5.0)

Component EAF7 (1):
- LOC18045664 (uncharacterized LOC18045664)

Methylation reader component MRG (2):
LOC18035803, LOC18041070

MapMan bin: Chromatin organisation > post-translational histone modification > histone acetylation > NuA4 histone acetyltransferase complex > TINTIN module
Identifier: 12.3.1.1.3
Parent bin: Chromatin organisation > post-translational histone modification > histone acetylation > NuA4 histone acetyltransferase complex
Child terms with annotated genes: Chromatin organisation > post-translational histone modification > histone acetylation > NuA4 histone acetyltransferase complex > TINTIN module > component EAF7 (1); Chromatin organisation > post-translational histone modification > histone acetylation > NuA4 histone acetyltransferase complex > TINTIN module > methylation reader component MRG (2)
